Integrin signaling - Haliotis asinina (tropical abalone)
KEGG pathway hasi04518
Organism: Haliotis asinina (tropical abalone) (Eukaryotes > Animals > other Protostomes > Mollusks)
Projected from a reference pathway through KEGG orthologs, so not all of it need apply to this organism.
Only part of this genome's gene assignments is listed here.

Interactions and regulation (reference wiring, genes placed by orthology)
Key: -> activation, -| inhibition, => induced expression, =| repressed expression, --- binding, -+- dissociation, ..> indirect effect, -/- lost interaction, ... state change.
137290654 [LAMA1_2] group (137290654 [LAMA1_2], 137290192 [LAMA3_5], 137295956 [LAMB2], 137272287 [LAMC1]) -> 137255779 [ITGA7]
the complex of 137290951 [FREM1_2] + 137285126 [FRAS1] -> 137255660 [ITGA8]
137298473 [COL1A] group (137298473 [COL1A], 137298475 [COL2A], 137277610 [COL4A], 137281811 [COL4A], 137290319 [COL9A], 137278286 [THBS2S], 137290951 [FREM1_2], 137255663 [FGG], 137290654 [LAMA1_2], 137290192 [LAMA3_5], 137295956 [LAMB2], 137272287 [LAMC1], 137296184 [RELN], 137285126 [FRAS1]) -> 137255779 [ITGA7]/137255660 [ITGA8]
137255779 [ITGA7]/137255660 [ITGA8] -> 137260033 [TLN]; 137261940 [VCL]; 137293422 [ACTN1_4]; 137295451 [FERMT2]; the complex of 137286243 [PARV] + 137281428 [LIMS1_2] + 137274625 [ILK]; 137290732 [PTK2]
137261940 [VCL] -> 137290553 [ACTB_G1]/137290557 [ACTB_G1]/137290563 [ACTB_G1]
137260033 [TLN] -> 137290553 [ACTB_G1]/137290557 [ACTB_G1]/137290563 [ACTB_G1]
the complex of 137286243 [PARV] + 137281428 [LIMS1_2] + 137274625 [ILK] -> 137290553 [ACTB_G1]/137290557 [ACTB_G1]/137290563 [ACTB_G1]
137293422 [ACTN1_4] -> 137290553 [ACTB_G1]/137290557 [ACTB_G1]/137290563 [ACTB_G1]
137290732 [PTK2] -> 137291705 [PIK3R1_2_3]/137267864 [PIK3CA_B_D]
137291705 [PIK3R1_2_3]/137267864 [PIK3CA_B_D] -> 137293435 [AKT] (indirect effect)
137293435 [AKT] -> 137267512 [MTOR] (phosphorylation)
137274625 [ILK] -| 137286518 [GSK3B] (phosphorylation)
137274625 [ILK] -> 137293435 [AKT] (phosphorylation)
137286518 [GSK3B] -| 137298848 [CTNNB1] (phosphorylation)
137298848 [CTNNB1] -> 137286313 [CCND2] (indirect effect)
137267901 [CDC42]/137293636 [CDC42]/137294552 [CDC42] -> 137290553 [ACTB_G1]/137290557 [ACTB_G1]/137290563 [ACTB_G1] (indirect effect)

Genes
137267864: phosphatidylinositol 4,5-bisphosphate 3-kinase catalytic subunit delta isoform-like [K00922; EC 2.7.1.153]
137298848: catenin beta 1 [K02105]
137291705: phosphatidylinositol 3-kinase regulatory subunit alpha-like isoform X1 [K02649]
137286518: glycogen synthase kinase 3 beta [K03083; EC 2.7.11.26]
137255663: fibrinogen gamma chain [K03905]
137297690: epidermal growth factor receptor [K04361; EC 2.7.10.1]
137267901: cdc42 homolog [K04393]
137293636: cdc42 homolog [K04393]
137294552: cdc42 homolog [K04393]
137293435: RAC serine/threonine-protein kinase [K04456; EC 2.7.11.1]
137278286: thrombospondin 2/3/4/5 [K04659]
137274473: FMS-like tyrosine kinase 1 [K05096; EC 2.7.10.1]
137296186: proto-oncogene tyrosine-protein kinase Met [K05099; EC 2.7.10.1]
137272287: laminin subunit gamma-1-like [K05635]
137290654: laminin, alpha 1/2 [K05637]
137290553: actin, cytoplasmic 1-like [K05692]
137290557: actin, cytoplasmic 2 [K05692]
137290563: actin, cytoplasmic 1-like [K05692]
137293422: actinin alpha 1/4 [K05699]
137261940: vinculin [K05700]
137290732: focal adhesion kinase 1-like isoform X1 [K05725; EC 2.7.10.2]
137298473: collagen type I alpha [K06236]
137277610: collagen alpha-1(I) chain-like isoform X1 [K06237]
137281811: collagen alpha-2(IV) chain-like [K06237]
137290192: laminin, alpha 3/5 [K06240]
137295956: laminin, beta 2 [K06243]
137296184: reelin [K06249; EC 3.4.21.-]
137260033: talin [K06271]
137274625: integrin-linked kinase [K06272; EC 2.7.11.1]
137286243: parvin [K06275]
137255779: integrin alpha 7 [K06583]
137255660: integrin alpha 8 [K06584]
137267512: serine/threonine-protein kinase mTOR [K07203; EC 2.7.11.1]
137290319: collagen type IX alpha [K08131]
137286313: G1/S-specific cyclin-D2 [K10151]
137295451: kindlin 2 [K17083]
137298475: collagen type II alpha [K19719]
137281428: LIM and senescent cell antigen-like-containing domain protein 1/2 [K23354]
137285126: extracelluar matrix protein FRAS1 [K23379]
137290951: FRAS1-related extracelluar matrix protein 1/2 [K23380]
